RNA processing > RNA homeostasis > NMD Nonsense-Mediated Decay > eRF1-eRF3 aberrant mRNA detection complex > GTPase component eRF3
Arabidopsis thaliana, MapMan bin assignment (MapMan store resource 532)

Identifier: 16.4.6.1.2
Parent bin: RNA processing > RNA homeostasis > NMD Nonsense-Mediated Decay > eRF1-eRF3 aberrant mRNA detection complex

Genes assigned to this bin (1):
- AT1G18070 (Translation elongation factor EF1A/initiation factor IF2gamma family protein)
